Pathway: Cationic antimicrobial peptide (CAMP) resistance - Parachlamydia acanthamoebae
KEGG pathway puv01503
Organism: Parachlamydia acanthamoebae (Prokaryotes > Bacteria > Chlamydiota > Parachlamydia)
Derived from the reference map by orthology, which does not show that the pathway is active here.
Class: Human Diseases > Drug resistance: antimicrobial

Cationic antimicrobial peptides (CAMPs) play an important role in host defense against microbial infection and are key components of the innate immune response. These are found among all classes of life ranging from prokaryotes to humans. In addition to the natural peptides, thousands of synthetic variants have been produced. CAMPs weaken the integrity of the bacterial inner and outer membranes and subsequently kill bacterial cells. On the other hand, bacteria have developed a number of mechanisms against CAMPs. These resistance mechanisms include decreased affinity to CAMPs by substitution of anionic cell surface constituents with cationic molecules; biosynthesis and crosslinking of cell envelope components; external trapping mechanisms that bind or neutralize the CAMPs by direct secretion of proteins, or the release of CAMPs binding molecules from the host cell surface; membrane efflux pumps; and production of peptidases.

Interactions and regulation (reference wiring, genes placed by orthology):
  acrE/PUV_01930 [acrA] binds bepE/PUV_01920 [acrB].
  The complex of acrE/PUV_01930 [acrA] + bepE/PUV_01920 [acrB] binds PUV_01910 [tolC]/PUV_24400 [tolC].
  lpxA activates KDO2-lipid A.

Genes:
  yqiI (PUV_19720): uncharacterized protein YqiI [K01448; EC 3.5.1.28]
  htrA (PUV_27080): DO Serine protease [K04771; EC 3.4.21.107]
  acrE (PUV_21040): acriflavine resistance protein E [K03585]
  PUV_01930: putative uncharacterized protein [K03585]
  PUV_01920: putative uncharacterized protein [K18138]
  bepE (PUV_21030): efflux pump membrane transporter BepE [K18138]
  PUV_01910: putative uncharacterized protein [K12340]
  PUV_24400: putative uncharacterized protein [K12340]
  lpxA (PUV_23060): acyl-[acyl-carrier-protein]--UDP-N-acetylglucosamineO-acyltransferase [K00677; EC 2.3.1.129]
